A KEGG organism pathway
Organism: Paenalkalicoccus suaedae (Prokaryotes > Bacteria > Bacilli > Paenalkalicoccus)
The steps and any description are KEGG's general ones. This genome's genes are matched to them by orthology.

[Genes]
  mfd (FLK61_22815): transcription-repair coupling factor [K03723; EC 5.6.2.4]
  uvrA (FLK61_37195): excinuclease ABC subunit UvrA [K03701]
  uvrB (FLK61_37200): excinuclease ABC subunit UvrB [K03702]
  uvrC (FLK61_35565): excinuclease ABC subunit UvrC [K03703]
  FLK61_23680: UvrD-helicase domain-containing protein [K03657; EC 5.6.2.4]
  pcrA (FLK61_27180): DNA helicase PcrA [K03657; EC 5.6.2.4]
  polA (FLK61_35790): DNA polymerase I [K02335; EC 2.7.7.7]
  ligA (FLK61_27185): NAD-dependent DNA ligase LigA [K01972; EC 6.5.1.2]

This pathway is Nucleotide excision repair - Paenalkalicoccus suaedae.
KEGG pathway psua03420
Class: Genetic Information Processing > Replication and repair
